Homologous recombination - Cebus imitator (Panamanian white-faced capuchin)
KEGG pathway cimi03440
Organism: Cebus imitator (Panamanian white-faced capuchin) (Eukaryotes > Animals > Mammals > Primates)
Derived from the reference map by orthology, which does not show that the pathway is active here.
Class: Genetic Information Processing > Replication and repair

[Interactions and regulation (reference wiring, genes placed by orthology)]
ATM phosphorylates BRCA1.
BRCA1 binds BRIP1, BARD1, RBBP8, PALB2 and ABRAXAS1.
BRCA1 is linked to BRCA2 and SEM1 (relation type not given).
RBBP8 binds MRE11.
BRIP1 binds TOPBP1.
BRCA2 binds SEM1.
PALB2 binds BRCA2.
RAD50 binds MRE11 and RBBP8.
RAD50 is linked to NBN (relation type not given).
BABAM1 binds BABAM2, BRCC3 and ABRAXAS1.
BABAM1 is linked to UIMC1 (relation type not given).
SYCP3 inhibits BRCA2.

[Genes]
PNPT1 (108313803): polyribonucleotide nucleotidyltransferase 1, mitochondrial isoform X2 [K00962; EC 2.7.7.8]
CDK1 (108313763): cyclin-dependent kinase 1 [K02087; EC 2.7.11.22, 2.7.11.23]
CDK2 (108296806): cyclin-dependent kinase 2 isoform X1 [K02206; EC 2.7.11.22]
MCM5 (108286317): DNA replication licensing factor MCM5 [K02209; EC 5.6.2.3]
MCM7 (108308014): DNA replication licensing factor MCM7 isoform X1 [K02210; EC 5.6.2.3]
MCM4 (108294518): DNA replication licensing factor MCM4 [K02212; EC 5.6.2.3]
CHEK1 (108300793): serine/threonine-protein kinase Chk1 isoform X1 [K02216; EC 2.7.11.1]
POLD1 (108291996): DNA polymerase delta catalytic subunit [K02327; EC 2.7.7.7]
POLD2 (108293786): DNA polymerase delta subunit 2 [K02328]
MCM2 (108288534): DNA replication licensing factor MCM2 [K02540; EC 5.6.2.3]
MCM3 (108314119): DNA replication licensing factor MCM3 isoform X1 [K02541; EC 5.6.2.3]
MCM6 (108293364): DNA replication licensing factor MCM6 [K02542; EC 5.6.2.3]
RAD1 (108317643): cell cycle checkpoint protein RAD1 [K02830; EC 3.1.11.2]
SSBP1 (108283428): single-stranded DNA-binding protein, mitochondrial isoform X1 [K03111]
108285595: single-stranded DNA-binding protein, mitochondrial-like [K03111]
108288211: LOW QUALITY PROTEIN: single-stranded DNA-binding protein, mitochondrial-like [K03111]
TOP3A (108293470): DNA topoisomerase 3-alpha isoform X1 [K03165; EC 5.6.2.1]
TOP3B (108298342): DNA topoisomerase 3-beta-1 isoform X1 [K03165; EC 5.6.2.1]
POLD3 (108307577): DNA polymerase delta subunit 3 isoform X1 [K03504]
POLD4 (108310364): DNA polymerase delta subunit 4 [K03505]
TP53 (108306559): cellular tumor antigen p53 isoform X1 [K04451]
RAD51 (108306155): DNA repair protein RAD51 homolog 1 [K04482]
ATM (108316892): serine-protein kinase ATM [K04728; EC 2.7.11.1]
ATR (108300826): serine/threonine-protein kinase ATR isoform X2 [K06640; EC 2.7.11.1]
CHEK2 (108290013): serine/threonine-protein kinase Chk2 isoform X1 [K06641; EC 2.7.11.1]
RAD17 (108303665): cell cycle checkpoint protein RAD17 isoform X1 [K06662]
RPA1 (108313317): replication protein A 70 kDa DNA-binding subunit isoform X3 [K07466]
108317665: replication protein A 70 kDa DNA-binding subunit isoform X1 [K07466]
MLH1 (108289128): DNA mismatch repair protein Mlh1 isoform X1 [K08734]
MSH6 (108317818): DNA mismatch repair protein Msh6 [K08737]
BRCA2 (108310783): breast cancer type 2 susceptibility protein [K08775]
MUS81 (108310388): crossover junction endonuclease MUS81 isoform X1 [K08991; EC 3.1.22.-]
SLX4 (108286570): structure-specific endonuclease subunit SLX4 [K10484]
108285592: ubiquitin-conjugating enzyme E2 N-like [K10580; EC 2.3.2.23]
108295031: ubiquitin-conjugating enzyme E2 N-like [K10580; EC 2.3.2.23]
108308857: ubiquitin-conjugating enzyme E2 N-like [K10580; EC 2.3.2.23]
108310759: ubiquitin-conjugating enzyme E2 N-like [K10580; EC 2.3.2.23]
108313418: ubiquitin-conjugating enzyme E2 N-like [K10580; EC 2.3.2.23]
UBE2N (108317923): ubiquitin-conjugating enzyme E2 N [K10580; EC 2.3.2.23]
HERC2 (108289143): E3 ubiquitin-protein ligase HERC2 [K10595; EC 2.3.2.26]
BRCA1 (108289781): breast cancer type 1 susceptibility protein isoform X1 [K10605; EC 2.3.2.27]
RAD18 (108284702): E3 ubiquitin-protein ligase RAD18 isoform X1 [K10627; EC 2.3.2.27]
RNF8 (108299967): E3 ubiquitin-protein ligase RNF8 isoform X2 [K10667; EC 2.3.2.27]
BARD1 (108308926): BRCA1-associated RING domain protein 1 isoform X1 [K10683]
UBE2V2 (108294520): ubiquitin-conjugating enzyme E2 variant 2 [K10704]
108295752: ubiquitin-conjugating enzyme E2 variant 1-like [K10704]
108298400: ubiquitin-conjugating enzyme E2 variant 2-like [K10704]
UBE2V1 (108305333): ubiquitin-conjugating enzyme E2 variant 1 isoform X1 [K10704]
108313585: ubiquitin-conjugating enzyme E2 variant 1-like [K10704]
TOPBP1 (108287351): DNA topoisomerase 2-binding protein 1 isoform X1 [K10728]
RECQL4 (108291349): ATP-dependent DNA helicase Q4 isoform X1 [K10730; EC 5.6.2.4]
108283761: LOW QUALITY PROTEIN: replication protein A 32 kDa subunit-like [K10739]
RPA2 (108308613): replication protein A 32 kDa subunit [K10739]
RPA3 (108301806): replication protein A 14 kDa subunit [K10740]
119468224: replication protein A 14 kDa subunit-like [K10740]
RPA4 (108317865): replication protein A 30 kDa subunit [K10741]
DNA2 (108292677): DNA replication ATP-dependent helicase/nuclease DNA2 isoform X1 [K10742; EC 5.6.2.3, 3.1.-.-]
EXO1 (108306952): exonuclease 1 [K10746; EC 3.1.-.-]
LIG1 (108283863): DNA ligase 1 isoform X1 [K10747; EC 6.5.1.1, 6.5.1.6, 6.5.1.7]
MRE11 (108282448): double-strand break repair protein MRE11 isoform X1 [K10865]
RAD50 (108307168): DNA repair protein RAD50 [K10866; EC 3.6.-.-]
NBN (108310871): nibrin isoform X1 [K10867]
RAD51B (108283197): DNA repair protein RAD51 homolog 2 isoform X1 [K10869]
108291678: DNA repair protein RAD51 homolog 2-like [K10869]
RAD51C (108312028): DNA repair protein RAD51 homolog 3 [K10870]
108317875: DNA repair protein RAD51 homolog 3 [K10870]
RAD51D (108308431): DNA repair protein RAD51 homolog 4 [K10871]
RAD52 (108315873): DNA repair protein RAD52 homolog isoform X1 [K10873]
RAD54L (108312781): DNA repair and recombination protein RAD54-like isoform X1 [K10875; EC 5.6.2.-]
RAD54B (108310906): DNA repair and recombination protein RAD54B isoform X1 [K10877; EC 5.6.2.-]
XRCC2 (108297357): DNA repair protein XRCC2 [K10879]
XRCC3 (108287159): DNA repair protein XRCC3 [K10880]
SEM1 (108301852): 26S proteasome complex subunit SEM1 isoform X1 [K10881]
EME1 (108312296): crossover junction endonuclease EME1 [K10882; EC 3.1.22.-]
FANCM (108290121): LOW QUALITY PROTEIN: Fanconi anemia group M protein [K10896]
PALB2 (108308525): partner and localizer of BRCA2 isoform X1 [K10897]
WRN (108309615): Werner syndrome ATP-dependent helicase isoform X1 [K10900; EC 5.6.2.4]
BLM (108287589): Bloom syndrome protein isoform X1 [K10901; EC 5.6.2.4]
RECQL5 (108309424): ATP-dependent DNA helicase Q5 [K10902; EC 5.6.2.4]
HUS1 (108284180): checkpoint protein HUS1 isoform X1 [K10903]
ATRIP (108292621): ATR-interacting protein isoform X1 [K10905]
RMI1 (108289191): recQ-mediated genome instability protein 1 [K10990]
RAD9A (108310361): cell cycle checkpoint control protein RAD9A isoform X1 [K10994; EC 3.1.11.2]
108293979: regulator of telomere elongation helicase 1 isoform X1 [K11136; EC 5.6.2.3]
108287008: histone H2A type 1-D [K11251]
108287012: histone H2A type 1-B [K11251]
108287013: histone H2A type 1-B [K11251]
108287022: histone H2A type 1-C [K11251]
108287038: histone H2A type 1-A [K11251]
108287079: histone H2A type 1-like [K11251]
108291174: histone H2A.Z [K11251]
108296088: histone H2A type 1 [K11251]
108298785: histone H2A type 1 [K11251]
108300632: histone H2AX [K11251]
108301450: histone H2A.V isoform X5 [K11251]
108304277: histone H2A.J [K11251]
108306914: histone H2A type 3 [K11251]
108307120: core histone macro-H2A.1 isoform X1 [K11251]
108310639: histone H2A type 1-like [K11251]
108314479: histone H2A-Bbd type 2/3-like [K11251]
108316496: histone H2A type 2-B [K11251]
108316497: histone H2A type 2-C [K11251]
108316503: histone H2A type 2-A [K11251]
108316505: histone H2A type 2-A [K11251]
108317856: histone H2A-Bbd type 2/3-like [K11251]
108318111: core histone macro-H2A.2 [K11251]
119469944: histone H2A type 1-like [K11251]
PDS5A (108290165): sister chromatid cohesion protein PDS5 homolog A isoform X1 [K11267]
108310797: sister chromatid cohesion protein PDS5 homolog B [K11267]
H1-3 (108287002): histone H1.3 [K11275]
H1-4 (108287003): histone H1.4 [K11275]
H1-2 (108287004): histone H1.2 [K11275]
H1-1 (108287005): histone H1.1 [K11275]
H1-6 (108287006): histone H1t [K11275]
108289491: histone H1.0 [K11275]
108291505: histone H1.10 [K11275]
H1-5 (108298783): histone H1.5 [K11275]
108304507: histone H1.0-like [K11275]
BRCC3 (108294364): lys-63-specific deubiquitinase BRCC36 isoform X2 [K11864; EC 3.4.19.-]
BABAM2 (108315978): BRISC and BRCA1-A complex member 2 isoform X1 [K12173]
SLX1A (108296640): structure-specific endonuclease subunit SLX1 isoform X1 [K15078; EC 3.6.1.-]
PIF1 (108288920): ATP-dependent DNA helicase PIF1 isoform X1 [K15255; EC 5.6.2.3]
GEN1 (108302526): flap endonuclease GEN homolog 1 isoform X1 [K15338; EC 3.1.-.-]
BRIP1 (108312036): Fanconi anemia group J protein [K15362; EC 5.6.2.3]
108300233: recQ-mediated genome instability protein 2 [K15365]
RMI2 (108312178): LOW QUALITY PROTEIN: recQ-mediated genome instability protein 2 [K15365]
PIAS4 (108288455): E3 SUMO-protein ligase PIAS4 isoform X1 [K16065; EC 2.3.2.27]
SYCP3 (108294699): synaptonemal complex protein 3 isoform X3 [K19528]
RBBP8 (108282725): DNA endonuclease RBBP8 isoform X1 [K20773; EC 3.1.-.-]
ABRAXAS1 (108305565): BRCA1-A complex subunit Abraxas 1 isoform X1 [K20774]
UIMC1 (108292145): BRCA1-A complex subunit RAP80 isoform X1 [K20775]
BABAM1 (108284500): BRISC and BRCA1-A complex member 1 isoform X2 [K20776]
RNF168 (108300052): E3 ubiquitin-protein ligase RNF168 [K20779; EC 2.3.2.31]
MDC1 (108290595): mediator of DNA damage checkpoint protein 1 [K20780]
TP53BP1 (108316390): TP53-binding protein 1 isoform X2 [K20915]
NSMCE2 (108305993): E3 SUMO-protein ligase NSE2 [K22756; EC 2.3.2.-]
FIGNL1 (108296302): fidgetin-like protein 1 isoform X1 [K22766; EC 5.6.2.-]
SMC5 (108314526): structural maintenance of chromosomes protein 5 isoform X1 [K22803]
SMC6 (108302514): structural maintenance of chromosomes protein 6 isoform X1 [K22804]
SPIDR (108294508): DNA repair-scaffolding protein [K22806]
NSMCE1 (108308556): non-structural maintenance of chromosomes element 1 homolog isoform X1 [K22817; EC 2.3.2.27]
NSMCE3 (108296359): non-structural maintenance of chromosomes element 3 homolog [K22823]
NSMCE4A (108289227): non-structural maintenance of chromosomes element 4 homolog A [K22825]
108310162: LOW QUALITY PROTEIN: non-structural maintenance of chromosomes element 4 homolog A-like [K22825]
ZSWIM7 (108281296): zinc finger SWIM domain-containing protein 7 isoform X1 [K25770]
SWSAP1 (108281989): ATPase SWSAP1 [K25771]
SLF1 (108292936): SMC5-SMC6 complex localization factor protein 1 isoform X1 [K26126]
SLF2 (108306357): SMC5-SMC6 complex localization factor protein 2 isoform X1 [K26127]
